D-glycero-D-manno-heptose 7-phosphate biosynthesis in Vibrio genomosp. F6 str. FF-238

Class: Carbohydrate biosynthesis. Proteins placed by automatic annotation (unreviewed entries).

Sub-pathway: D-glycero-alpha-D-manno-heptose 7-phosphate and D-glycero-beta-D-manno-heptose 7-phosphate from sedoheptulose 7-phosphate
Step 1 of 1: D-sedoheptulose-7-phosphate isomerase (EC 5.3.1.28). Genes: gmhA (A130_01635, A0A1E5D7X1)
  2 D-sedoheptulose 7-phosphate = D-glycero-alpha-D-manno-heptose 7-phosphate + D-glycero-beta-D-manno-heptose 7-phosphate [RHEA:27489]
